L-proline degradation into L-glutamate in Thermasporomyces composti

Class: Amino-acid degradation. Proteins placed by automatic annotation (unreviewed entries).

Sub-pathway: L-glutamate from L-proline
Step 1 of 2: proline dehydrogenase (EC 1.5.5.2). Genes: DFJ64_2506 (A0A3D9VA81)
  L-proline + a quinone = (S)-1-pyrroline-5-carboxylate + a quinol + H(+) [RHEA:23784]
Step 2 of 2: L-glutamate gamma-semialdehyde dehydrogenase (EC 1.2.1.88). Genes: DFJ64_3015 (A0A3D9VJP5)
  L-glutamate 5-semialdehyde + NAD(+) + H2O = L-glutamate + NADH + 2 H(+) [RHEA:30235]
